D-myo-inositol (1,4,5)-trisphosphate biosynthesis

Organism: Mimulus guttatus
Source: MguttatusCyc enzyme list, placed on PMN pathways by enzyme name (computationally predicted pathway/genome database)

Steps:
1. a CDP-diacylglycerol + myo-inositol => a 1-phosphatidyl-1D-myo-inositol + CMP + H+ (EC 2.7.8.11; 2.7.8.11-RXN)
   enzyme: phosphatidylinositol synthase, encoded by Migut.N01321
2. a 1-phosphatidyl-1D-myo-inositol + ATP => a 1-phosphatidyl-1D-myo-inositol 4-phosphate + ADP + H+ (EC 2.7.1.67; 1-PHOSPHATIDYLINOSITOL-KINASE-RXN)
   enzyme: phosphatidylinositol 4-kinase, encoded by Migut.L01157, Migut.L00888, Migut.B00253, Migut.K00160, Migut.B01874, Migut.E01257, Migut.E00255, Migut.J01612
3. a 1-phosphatidyl-1D-myo-inositol 4-phosphate + ATP => a 1-phosphatidyl-1D-myo-inositol 4,5-bisphosphate + ADP + H+ (EC 2.7.1.68; 2.7.1.68-RXN)
   enzyme: phosphatidylinositol 4 phosphate 5 kinase, encoded by Migut.L01722, Migut.C01147, Migut.C01181, Migut.B00835, Migut.B01234, Migut.B01501, Migut.E00572, Migut.J00457, Migut.J01660, Migut.N03296, Migut.N01848, Migut.N03315
4. a 1-phosphatidyl-1D-myo-inositol 5-phosphate + ATP => a 1-phosphatidyl-1D-myo-inositol 4,5-bisphosphate + ADP + H+ (EC 2.7.1.149; 2.7.1.149-RXN)
   no enzyme is linked to this step in the database
5. a 1-phosphatidyl-1D-myo-inositol 4,5-bisphosphate + H2O => a 1,2-diacyl-sn-glycerol + D-myo-inositol (1,4,5)-trisphosphate + H+ (EC 3.1.4.11; 3.1.4.11-RXN)
   enzyme: 1-phosphatidylinositol-4,5-bisphosphate phosphodiesterase, encoded by Migut.L02014, Migut.N00781, Migut.F01388, Migut.F00681, Migut.F00682, Migut.F01387
   follows step 3

Genes (27): Migut.N01321, Migut.L01157, Migut.L00888, Migut.B00253, Migut.K00160, Migut.B01874, Migut.E01257, Migut.E00255, Migut.J01612, Migut.L01722, Migut.C01147, Migut.C01181, Migut.B00835, Migut.B01234, Migut.B01501, Migut.E00572, Migut.J00457, Migut.J01660, Migut.N03296, Migut.N01848, Migut.N03315, Migut.L02014, Migut.N00781, Migut.F01388, Migut.F00681, Migut.F00682, Migut.F01387

Identifier: PWY-6351
Synonyms: IP3 biosynthesis
Pathway class: Cyclitol Biosynthesis
Linked pathways: D-myo-inositol (1,4,5)-trisphosphate -> D-myo-inositol (1,3,4)-trisphosphate biosynthesis; myo-inositol -> myo-inositol biosynthesis
Evidence in the reference record: computational

Summary (from the reference record of this pathway):
General Background myo-Inositol-containing phospholipids play an important role in the control of cellular functions within eukaryotic cells, being part of the intracellular signal transductions pathways from various regulators, including hormones, neurotransmitters, growth factors, and serum [PMID 164246]. When these regulators interact with their receptors in cell membranes, they induce the hydrolysis of certain phosphoinositides to produce second messenger molecules. A particularly important reaction is the cleavage of 1-phosphatidyl-1D-myo-inositol 4,5-bisphosphate, which produces two important secondary messaengers. One of the cleavage products, D-myo-inositol (1,4,5)-trisphosphate, mobilizes Ca2+ ions from intracellular vesicular stores [PMID 6605482, 6146314] while the other product, 1,2-diacyl-sn-glycerol, activates protein kinase C [PMID 438153, 6232463], resulting in a variety of biochemical and pharmacological responses. The second messengers derived from inositol phospholipids are crucial for initiation of cellular activation, proliferation, differentiation and apoptosis. Variability in the sensitivity of individual receptors to D-myo-inositol (1,4,5)-trisphosphate is a key factor that determines whether transient fluxes of Ca2+ release are destined to remain a localized phenomenon, or instead are recruited to produce calcium waves that sweep across the cell. About This Pathway Phosphatidylinositol is synthesized from CDP-diacylglycerol and myo-inositol by phosphatidylinositol synthase. This compound can be phosphorylated by several kinases. In this pathway, it is converted by phosphatidylinositol 4-kinase enzymes to phosphatidylinositol 4-phosphate, which is phosphorylated again by phosphatidylinositol-4-phosphate 5-kinases to form phosphatidylinositol 4,5-bisphosphate. Even though it has been shown that phosphatidylinositol 4,5-bisphosphate is also synthesized from phosphatidylinositol 5-phosphate [PMID 9367159], it is generally accepted that the majority of the phosphatidylinositol 4,5-bisphosphate in mammalian cells comes from phosphatidylinositol 4-phosphate phosphorylation [PMID 12897244]. The last step in this pathway, which is the most important, is catalyzed by phospholipase C enzymes. These enzymes, acting in response to receptor activation, cleave phosphatidylinositol-4,5-bisphosphate to 1,2-diacylglycerol (DAG) and D-myo-inositol (1,4,5)-trisphosphate (IP3). This signal transduction pathway is common to all eukaryotes, and these enzymes are found from yeast to mammals [PMID 4301226]. However, while yeast only have one or two isoform for each enzyme, mammals have very many isoforms (not all of which are presented here) that are expressed in different tissues and under different circumstances. The presence of so many isoforms enables the transducton of multiple signals without interference in complex networks of signaling cascades that are not yet well understood [PMID 18341203]. For example, humans have at least four isoforms of phosphatidylinositol 4-kinase, four isoforms of phosphatidylinositol-4-phosphate 5-kinase, and eleven isoforms of phospholipase C enzymes that belong to at least six distinct classes [PMID 11395409, 12117804, 17895620].
